Organism: Ostreococcus lucimarinus
Source: MapMan bin assignment (Mercator4 X4, Ensembl Plants 39)

Genes assigned to this bin (3):
- OSTLU_27638 (hypothetical protein)
- OSTLU_31875 (hypothetical protein)
- OSTLU_88172 (predicted protein)

MapMan bin: Lipid metabolism > lipid degradation > triacylglycerol lipase activities > diacyl-/triacylglycerol lipase activities > ATGL-type lipase
Identifier: 5.7.1.2.4
Parent bin: Lipid metabolism > lipid degradation > triacylglycerol lipase activities > diacyl-/triacylglycerol lipase activities
